# Calb2
Organism: Mus musculus (translated from human by orthology)
Identifier: Q08331
Protein name: Calretinin

Regulation collected from pathway and interaction resources:
Tfap2d (Transcription factor AP-2-delta) induces transcription of Calb2 [ExTRI, NTNU.Curated; PMID 12359331, 15093134]
Binding partners, no direction known: Tuba4a [HPRD, SPIKE; PMID 10942575, 16189514]